Organism: Kroppenstedtia eburnea DSM 45196, genome GCF_013282215.1 (Bacilli); 7 of 12 orthologous groups of one pathway present.

- ribA, GTP cyclohydrolase II (COG0807; EC 3.5.4.25): GXN75_RS08360 (WP_076522837.1, 399 aa)
- RibD1, Diaminohydroxyphosphoribosylaminopyrimidine deaminase (COG0117; EC 3.5.4.26): GXN75_RS08350 (WP_040387873.1, 366 aa)
- RibD2, 5-amino-6-(5-phosphoribosylamino)uracil reductase (COG1985; EC 1.1.1.193): GXN75_RS08350 (WP_040387873.1, 366 aa)
- RibB, 3,4-dihydroxy-2-butanone 4-phosphate synthase (COG0108; EC 4.1.99.12): GXN75_RS08360 (WP_076522837.1, 399 aa)
- RibE, 6,7-dimethyl-8-ribityllumazine synthase (COG0054; EC 2.5.1.78): GXN75_RS08365 (WP_040387874.1, 164 aa)
- RibC, Riboflavin synthase (COG0307; EC 2.5.1.9): GXN75_RS08355 (WP_009708447.1, 213 aa)
- RibF1, FAD synthase (COG0196; EC 2.7.7.2): GXN75_RS09605 (WP_009708764.1, 316 aa)
Not found in this genome: gch3 (COG2429), ArfB (COG1402), RibCA (COG1731), RifK (COG1339), RibL (COG0615)

Pathway or system: Riboflavin/FAD biosynthesis.
